Pentose phosphate pathway in Corynebacterium uterequi

Class: Carbohydrate degradation. Proteins placed by automatic annotation (unreviewed entries).

Sub-pathway: D-glyceraldehyde 3-phosphate and beta-D-fructose 6-phosphate from D-ribose 5-phosphate and D-xylulose 5-phosphate (non-oxidative stage)
Step 2 of 3: transaldolase (EC 2.2.1.2). Genes: tal (CUTER_05805, A0A0G3HJ77)
  D-sedoheptulose 7-phosphate + D-glyceraldehyde 3-phosphate = D-erythrose 4-phosphate + beta-D-fructose 6-phosphate [RHEA:17053]

Sub-pathway: D-ribulose 5-phosphate from D-glucose 6-phosphate (oxidative stage)
Step 1 of 3: glucose-6-phosphate dehydrogenase (NADP(+)) (EC 1.1.1.49); glucose-6-phosphate dehydrogenase [NAD(P)(+)] (EC 1.1.1.363). Genes: zwf (CUTER_05810, A0A0G3HGY6)
  D-glucose 6-phosphate + NADP(+) = 6-phospho-D-glucono-1,5-lactone + NADPH + H(+) [RHEA:15841]
Step 2 of 3: 6-phosphogluconolactonase (EC 3.1.1.31). Genes: pgl (CUTER_05820, A0A0G3HEM2)
  6-phospho-D-glucono-1,5-lactone + H2O = 6-phospho-D-gluconate + H(+) [RHEA:12556]
Step 3 of 3: phosphogluconate dehydrogenase (NADP(+)-dependent, decarboxylating) (EC 1.1.1.44). Genes: gnd (CUTER_05315, A0A0G3HE82)
  6-phospho-D-gluconate + NADP(+) = D-ribulose 5-phosphate + CO2 + NADPH [RHEA:10116]
